A KEGG organism pathway
Organism: Sphingomonas suaedae (Prokaryotes > Bacteria > Alphaproteobacteria > Sphingomonas)
Projected from a reference pathway through KEGG orthologs, so not all of it need apply to this organism.

## Reaction sequence 1
1) UDP => dUDP. dUDP + Thioredoxin disulfide + H2O <=> Thioredoxin + UDP (R02018, EC 1.17.4.1). Catalysed by ribonucleoside-diphosphate reductase alpha chain: FPZ54_12285; ribonucleoside-diphosphate reductase beta chain: FPZ54_12255.
2) dUDP <=> dUTP. ATP + dUDP <=> ADP + dUTP (R02331, EC 2.7.4.6). Catalysed by nucleoside-diphosphate kinase: FPZ54_18955.
3) dUTP => dUMP. dUTP + H2O <=> dUMP + Diphosphate (R02100, EC 3.6.1.23). Catalysed by dUTP diphosphatase: FPZ54_19650.
4) dUMP => dTMP. dUMP + 5,10-Methylenetetrahydrofolate <=> Dihydrofolate + dTMP (R02101, EC 2.1.1.45). Catalysed by thymidylate synthase: FPZ54_18135.
5) dTMP => dTDP. ATP + dTMP <=> ADP + dTDP (R02094, EC 2.7.4.9). Catalysed by dTMP kinase: tmk (FPZ54_04590).
6) dTDP <=> dTTP. ATP + dTDP <=> ADP + dTTP (R02093, EC 2.7.4.6). Catalysed by nucleoside-diphosphate kinase: FPZ54_18955.

## Reaction sequence 2
1) UMP <=> UDP. ATP + UMP <=> ADP + UDP (R00158, EC 2.7.4.22). Catalysed by uridylate kinase: FPZ54_04950.
2) UDP <=> UTP. ATP + UDP <=> ADP + UTP (R00156, EC 2.7.4.6). Catalysed by nucleoside-diphosphate kinase: FPZ54_18955.
3) UTP => CTP. ATP + UTP + Ammonia <=> ADP + Orthophosphate + CTP (R00571, EC 6.3.4.2). Catalysed by CTP synthase: FPZ54_04095. Alternatively: ATP + UTP + L-Glutamine + H2O <=> ADP + Orthophosphate + CTP + L-Glutamate (R00573, EC 6.3.4.2). Catalysed by CTP synthase: FPZ54_04095.
4) CTP <=> CDP. ATP + CDP <=> ADP + CTP (R00570, EC 2.7.4.6). Catalysed by nucleoside-diphosphate kinase: FPZ54_18955.

## Reaction sequence 3
1) ADP => dADP. dADP + Thioredoxin disulfide + H2O <=> Thioredoxin + ADP (R02017, EC 1.17.4.1). Catalysed by ribonucleoside-diphosphate reductase alpha chain: FPZ54_12285; ribonucleoside-diphosphate reductase beta chain: FPZ54_12255.
2) dADP => dATP. ATP + dADP <=> ADP + dATP (R01137, EC 2.7.4.6). Catalysed by nucleoside-diphosphate kinase: FPZ54_18955.
3) New starting compound: GDP => dGDP. dGDP + Thioredoxin disulfide + H2O <=> GDP + Thioredoxin (R02019, EC 1.17.4.1). Catalysed by ribonucleoside-diphosphate reductase alpha chain: FPZ54_12285; ribonucleoside-diphosphate reductase beta chain: FPZ54_12255.
4) dGDP => dGTP. ATP + dGDP <=> ADP + dGTP (R01857, EC 2.7.4.6). Catalysed by nucleoside-diphosphate kinase: FPZ54_18955.
5) New starting compound: CDP => dCDP. dCDP + Thioredoxin disulfide + H2O <=> Thioredoxin + CDP (R02024, EC 1.17.4.1). Catalysed by ribonucleoside-diphosphate reductase alpha chain: FPZ54_12285; ribonucleoside-diphosphate reductase beta chain: FPZ54_12255.
6) dCDP <=> dCTP. ATP + dCDP <=> ADP + dCTP (R02326, EC 2.7.4.6). Catalysed by nucleoside-diphosphate kinase: FPZ54_18955.
7) New starting compound: UDP => dUDP. Reaction R02018 (FPZ54_12285, FPZ54_12255), as in step 1 of reaction sequence 1.
8) dUDP <=> dUTP. Reaction R02331 (FPZ54_18955), as in step 2 of reaction sequence 1.

## Reaction sequence 4
1) L-Glutamine => Carbamoyl phosphate. 2 ATP + L-Glutamine + HCO3- + H2O <=> 2 ADP + Orthophosphate + L-Glutamate + Carbamoyl phosphate (R00575, EC 6.3.5.5). Catalysed by carbamoyl-phosphate synthase large subunit: carB (FPZ54_02285); carbamoyl-phosphate synthase small subunit: carA (FPZ54_02275).
2) Carbamoyl phosphate => N-Carbamoyl-L-aspartate. Carbamoyl phosphate + L-Aspartate <=> Orthophosphate + N-Carbamoyl-L-aspartate (R01397, EC 2.1.3.2). Catalysed by aspartate carbamoyltransferase catalytic subunit: FPZ54_02240.
3) N-Carbamoyl-L-aspartate <=> (S)-Dihydroorotate. (S)-Dihydroorotate + H2O <=> N-Carbamoyl-L-aspartate (R01993, EC 3.5.2.3). Catalysed by dihydroorotase: FPZ54_02235, FPZ54_16170, FPZ54_18760.
4) (S)-Dihydroorotate <=> Orotate. (S)-Dihydroorotate + Quinone <=> Orotate + Hydroquinone (R01868, EC 1.3.5.2). Catalysed by dihydroorotate dehydrogenase: FPZ54_11385.
5) Orotate + 5-Phospho-alpha-D-ribose 1-diphosphate <=> Orotidine 5'-phosphate. Orotidine 5'-phosphate + Diphosphate <=> Orotate + 5-Phospho-alpha-D-ribose 1-diphosphate (R01870, EC 2.4.2.10). Catalysed by orotate phosphoribosyltransferase: FPZ54_15220.
6) Orotidine 5'-phosphate => UMP. Orotidine 5'-phosphate <=> UMP + CO2 (R00965, EC 4.1.1.23). Catalysed by orotidine-5'-phosphate decarboxylase: pyrF (FPZ54_05180).

## Further reactions
* 3-Oxopropanoate => 3-Hydroxypropanoate. 3-Hydroxypropanoate + NADP+ <=> 3-Oxopropanoate + NADPH + H+ (R09289, EC 1.1.1.-). Catalysed by 3-hydroxypropanoate dehydrogenase: FPZ54_16210.
* UMP => Uridine. UMP + H2O <=> Uridine + Orthophosphate (R00963, EC 3.1.3.5). Catalysed by 5'-nucleotidase: FPZ54_10515; 5'/3'-nucleotidase: surE (FPZ54_04405).
* dUMP => dUDP. ATP + dUMP <=> ADP + dUDP (R02098, EC 2.7.4.9). Catalysed by dTMP kinase: tmk.
* dUMP => Deoxyuridine. dUMP + H2O <=> Deoxyuridine + Orthophosphate (R02102, EC 3.1.3.5). Catalysed by 5'-nucleotidase: FPZ54_10515; 5'/3'-nucleotidase: surE.
* Deoxyuridine => dUMP. ATP + Deoxyuridine <=> ADP + dUMP (R02099, EC 2.7.1.21). Catalysed by thymidine kinase: FPZ54_14835.
* dTMP => Thymidine. dTMP + H2O <=> Thymidine + Orthophosphate (R01569, EC 3.1.3.5). Catalysed by 5'-nucleotidase: FPZ54_10515; 5'/3'-nucleotidase: surE.
* Thymidine => dTMP. ATP + Thymidine <=> ADP + dTMP (R01567, EC 2.7.1.21). Catalysed by thymidine kinase: FPZ54_14835.
* dTTP => dTMP. dTTP + H2O <=> dTMP + Diphosphate (R11323, EC 3.6.1.9, 3.6.1.-). Catalysed by nucleoside triphosphate diphosphatase: mazG (FPZ54_04620); nucleoside triphosphate pyrophosphatase: FPZ54_14575, maf (FPZ54_16225).
* UTP => UMP. UTP + H2O <=> UMP + Diphosphate (R00662, EC 3.6.1.9, 3.6.1.-). Catalysed by nucleoside triphosphate diphosphatase: mazG; nucleoside triphosphate pyrophosphatase: FPZ54_14575, maf.
* CTP => CMP. CTP + H2O <=> CMP + Diphosphate (R00515, EC 3.6.1.9, 3.6.1.-). Catalysed by nucleoside triphosphate diphosphatase: mazG; nucleoside triphosphate pyrophosphatase: FPZ54_14575, maf.
* CMP => Cytidine. CMP + H2O <=> Cytidine + Orthophosphate (R00511, EC 3.1.3.5). Catalysed by 5'-nucleotidase: FPZ54_10515; 5'/3'-nucleotidase: surE.
* CMP <=> CDP. ATP + CMP <=> ADP + CDP (R00512, EC 2.7.4.25). Catalysed by CMP/dCMP kinase: FPZ54_04860.
* dCMP => Deoxycytidine. dCMP + H2O <=> Deoxycytidine + Orthophosphate (R01664, EC 3.1.3.5). Catalysed by 5'-nucleotidase: FPZ54_10515; 5'/3'-nucleotidase: surE.
* dCMP <=> dCDP. ATP + dCMP <=> ADP + dCDP (R01665, EC 2.7.4.25). Catalysed by CMP/dCMP kinase: FPZ54_04860.
* 2'-Deoxy-5-hydroxymethylcytidine-5'-diphosphate => 2'-Deoxy-5-hydroxymethylcytidine-5'-triphosphate. 2'-Deoxy-5-hydroxymethylcytidine-5'-diphosphate + ATP <=> 2'-Deoxy-5-hydroxymethylcytidine-5'-triphosphate + ADP (R00139, EC 2.7.4.6). Catalysed by nucleoside-diphosphate kinase: FPZ54_18955.
* Deoxycytidine => Deoxyuridine. Deoxycytidine + H2O <=> Deoxyuridine + Ammonia (R02485, EC 3.5.4.5). Catalysed by cytidine deaminase: FPZ54_11560.
* dCTP => dUTP. dCTP + H2O <=> dUTP + Ammonia (R02325, EC 3.5.4.13). Catalysed by dCTP deaminase: FPZ54_11565.
* Cytidine => Uridine. Cytidine + H2O <=> Uridine + Ammonia (R01878, EC 3.5.4.5). Catalysed by cytidine deaminase: FPZ54_11560.
* 3'-UMP => Uridine. 3'-UMP + H2O <=> Uridine + Orthophosphate (R01877, EC 3.1.3.6). Catalysed by 5'/3'-nucleotidase: surE.
* 3'-CMP => Cytidine. 3'-CMP + H2O <=> Cytidine + Orthophosphate (R02370, EC 3.1.3.6). Catalysed by 5'/3'-nucleotidase: surE.

## Compounds on the reference map, across all species
UDP; DNA; RNA; CMP; CTP; L-Glutamine; UTP; Urea; beta-Alanine; UMP; Uracil; CDP; 5-Phospho-alpha-D-ribose 1-diphosphate; Carbamoyl phosphate; Thymine; Thymidine; 3-Oxopropanoate; dCMP; Orotate; Uridine; (S)-Dihydroorotate; dTDP; dTMP; dUMP; Cytosine; Malonate; 5,6-Dihydrouracil; N-Carbamoyl-L-aspartate; dCTP; dTTP; dUTP; Cytidine; Deoxyuridine; 2-Deoxy-D-ribose 1-phosphate; dCDP; Barbiturate; Deoxycytidine; 3',5'-Cyclic CMP; 3-Hydroxypropanoate; Orotidine 5'-phosphate; Pseudouridine 5'-phosphate; (R)-3-Amino-2-methylpropanoate; dUDP; 3'-UMP; Carbamate; Pseudouridine; Methylmalonate; 2',3'-Cyclic CMP; 2',3'-Cyclic UMP; 5-Methylcytosine; 3-Ureidopropionate; 5-Hydroxymethyldeoxycytidylate; 5-Methylbarbiturate; 3'-CMP; P1,P4-Bis(5'-uridyl) tetraphosphate; 2'-Deoxy-5-hydroxymethylcytidine-5'-diphosphate; 2'-Deoxy-5-hydroxymethylcytidine-5'-triphosphate; 3-Oxo-3-ureidopropanoate; (Z)-3-Ureidoacrylate peracid; (Z)-3-Peroxyaminoacrylate; Aminoacrylate; Ureidoacrylate; 3-Oxo-3-ureidoisobutyrate; (R)-5,6-Dihydrothymine; (R)-3-Ureidoisobutyrate; 3',5'-Cyclic UMP

This pathway is Pyrimidine metabolism - Sphingomonas suaedae.
KEGG pathway ssua00240
Class: Metabolism > Nucleotide metabolism

## Modules complete in this genome
* Pyrimidine ribonucleotide biosynthesis, UMP => UDP/UTP,CDP/CTP (M00052)
* Deoxyribonucleotide biosynthesis, ADP/GDP/CDP/UDP => dATP/dGTP/dCTP/dUTP (M00053)
* Pyrimidine deoxyribonucleotide biosynthesis, UDP => dTTP (M00938)

## Related pathways
* Pentose phosphate pathway; Arginine biosynthesis; Alanine, aspartate and glutamate metabolism; Valine, leucine and isoleucine degradation; beta-Alanine metabolism
